Organism: Pontibaca methylaminivorans. Proteins placed by automatic annotation (unreviewed entries).

Sub-pathway: S-adenosyl-L-methionine from L-methionine
Step 1 of 1: methionine adenosyltransferase (EC 2.5.1.6). Genes: metK (SAMN05421849_2026, A0A1R3X0F0)
  L-methionine + ATP + H2O = S-adenosyl-L-methionine + phosphate + diphosphate [RHEA:21080]

Pathway: S-adenosyl-L-methionine biosynthesis (amino-acid biosynthesis) in Pontibaca methylaminivorans.
